Organism: Crocosphaera watsonii WH 8501. Proteins placed by automatic annotation (unreviewed entries).

Sub-pathway: S-adenosyl-L-methionine from L-methionine
Step 1 of 1: methionine adenosyltransferase (EC 2.5.1.6). Genes: metK (CwatDRAFT_5852, Q4C8G9)
  L-methionine + ATP + H2O = S-adenosyl-L-methionine + phosphate + diphosphate [RHEA:21080]

Pathway: S-adenosyl-L-methionine biosynthesis (amino-acid biosynthesis) in Crocosphaera watsonii WH 8501.
